Organism: Actinidia chinensis
Source: MapMan bin assignment (PLAZA 5.0)

Plastocyanin copper-protein (1):
Actinidia37957

Cytochrome hemoprotein (1):
Actinidia22392

MapMan bin: Photosynthesis > photophosphorylation > Cytb6/f to PS-I electron carriers
Identifier: 1.1.3
Parent bin: Photosynthesis > photophosphorylation
Child terms with annotated genes: Photosynthesis > photophosphorylation > Cytb6/f to PS-I electron carriers > plastocyanin copper-protein (PetE) (1); Photosynthesis > photophosphorylation > Cytb6/f to PS-I electron carriers > cytochrome hemoprotein (Cytc6a) (1)
